One subsystem of AGORA2 Bifidobacterium pseudocatenulatum ERR1204070, a genome-scale metabolic model of Bifidobacterium pseudocatenulatum ERR1204070, version 2.01: 11 reactions and 10 genes.

- N6-(1,2-Dicarboxyethyl)-AMP <-> AMP + Fumarate in the cytosol. adenylsuccinate lyase (EC 4.3.2.2), encoded by ERR1204070.contigs.RAST.CDS.596. Rhea 16856; KEGG R01083; MetaNetX MNXR95493.
- (S)-2-[5-Amino-1-(5-phospho-D-ribosyl)imidazole-4-carboxamido]succinate <-> 5-Amino-1-(5-Phospho-D-ribosyl)imidazole-4-carboxamide + Fumarate in the cytosol. adenylosuccinate lyase (EC 4.3.2.2), encoded by ERR1204070.contigs.RAST.CDS.596. MetaNetX MNXR95494.
- 10-Formyltetrahydrofolate + 5-Amino-1-(5-Phospho-D-ribosyl)imidazole-4-carboxamide <-> 5-Formamido-1-(5-phospho-D-ribosyl)imidazole-4-carboxamide + 5,6,7,8-Tetrahydrofolate in the cytosol. Phosphoribosylaminoimidazolecarboxamide Formyltransferase (EC 2.1.2.3), encoded by ERR1204070.contigs.RAST.CDS.1634 and ERR1204070.contigs.RAST.CDS.1634. Rhea 22195; KEGG R04560; MetaNetX MNXR95639.
- Water + IMP <-> 5-Formamido-1-(5-phospho-D-ribosyl)imidazole-4-carboxamide in the cytosol. IMP Cyclohydrolase (EC 2.1.2.3, 3.5.4.10), encoded by ERR1204070.contigs.RAST.CDS.1634 and ERR1204070.contigs.RAST.CDS.1634. Rhea 18448; KEGG R01127; MetaNetX MNXR100783.
- L-glutamine + Water + 5-Phospho-alpha-D-ribose 1-diphosphate -> L-glutamate + Diphosphate + 5-Phospho-beta-D-ribosylamine in the cytosol. Glutamine Phosphoribosyldiphosphate Amidotransferase (EC 2.4.2.14), encoded by ERR1204070.contigs.RAST.CDS.557. Rhea 14908; KEGG R01072; MetaNetX MNXR100287.
- ATP + Glycine + 5-Phospho-beta-D-ribosylamine -> ADP + N1-(5-Phospho-D-ribosyl)glycinamide + proton + hydrogenphosphate in the cytosol. phosphoribosylglycinamide synthetase (EC 6.3.4.13), encoded by ERR1204070.contigs.RAST.CDS.555. MetaNetX MNXR69784.
- ATP + Formate + N1-(5-Phospho-D-ribosyl)glycinamide -> ADP + N2-Formyl-N1-(5-phospho-D-ribosyl)glycinamide + proton + hydrogenphosphate in the cytosol. GAR transformylase-T (EC 2.1.2.-), encoded by ERR1204070.contigs.RAST.CDS.562. MetaNetX MNXR2552.
- ATP + N2-Formyl-N1-(5-phospho-D-ribosyl)glycinamide + L-glutamine + Water -> ADP + 2-(Formamido)-N1-(5-phospho-D-ribosyl)acetamidine + L-glutamate + proton + hydrogenphosphate in the cytosol. Phosphoribosylformylglycinamidine Synthase (EC 6.3.5.3), encoded by ERR1204070.contigs.RAST.CDS.560 and unknown gene and ERR1204070.contigs.RAST.CDS.560. MetaNetX MNXR103165.
- ATP + 2-(Formamido)-N1-(5-phospho-D-ribosyl)acetamidine -> ADP + 5-amino-1-(5-phospho-D-ribosyl)imidazole + 2 proton + hydrogenphosphate in the cytosol. phosphoribosylaminoimidazole synthase (EC 6.3.3.1), encoded by ERR1204070.contigs.RAST.CDS.556. MetaNetX MNXR103157.
- 5-amino-1-(5-phospho-D-ribosyl)imidazole + ATP + Bicarbonate -> 5-amino-1-(5-phospho-D-ribosyl)imidazole-4-carboxylate + ADP + proton + hydrogenphosphate in the cytosol. Phosphoribosylaminoimidazole carboxylase (EC 4.1.1.21), encoded by ERR1204070.contigs.RAST.CDS.545 and ERR1204070.contigs.RAST.CDS.546. MetaNetX MNXR79878.
- 5-amino-1-(5-phospho-D-ribosyl)imidazole-4-carboxylate + L-aspartate + ATP -> (S)-2-[5-Amino-1-(5-phospho-D-ribosyl)imidazole-4-carboxamido]succinate + ADP + proton + hydrogenphosphate in the cytosol. phosphoribosylaminoimidazolesuccinocarboxamide synthase (EC 6.3.2.6), encoded by ERR1204070.contigs.RAST.CDS.561. MetaNetX MNXR103158.

Genes: ERR1204070.contigs.RAST.CDS.596, ERR1204070.contigs.RAST.CDS.1634, ERR1204070.contigs.RAST.CDS.545, ERR1204070.contigs.RAST.CDS.546, ERR1204070.contigs.RAST.CDS.562, ERR1204070.contigs.RAST.CDS.557, ERR1204070.contigs.RAST.CDS.555, ERR1204070.contigs.RAST.CDS.556, ERR1204070.contigs.RAST.CDS.561, ERR1204070.contigs.RAST.CDS.560

Subsystem: Purine synthesis